EMBL GEMs Succinimonas amylolytica DSM 2873: Glycerophospholipid metabolism
Organism: Succinimonas amylolytica DSM 2873
133 reactions and 13 genes.
The model file names no subsystems; reactions are grouped by the subsystem or pathway that their identifiers have in BiGG, VMH, KEGG or MetaCyc, so a group may be only a fragment of its pathway.

1. 2-acyl-glycerophospho-ethanolamine acyltransferase (n-C18:0) (2AGPEAT180), EC 2.3.1.40
   2-Acyl-sn-glycero-3-phosphoethanolamine (n-C18:0) + ATP + Octadecanoate (n-C18:0) → AMP + Phosphatidylethanolamine (dioctadecanoyl, n-C18:0) + Diphosphate  (cytosol)
   Genes: WP_019002270.1

2. 2-acyl-glycerophospho-glycerol acyltransferase (n-C18:0) (2AGPGAT180)
   2-Acyl-sn-glycero-3-phosphoglycerol (n-C18:0) + ATP + Octadecanoate (n-C18:0) → AMP + Phosphatidylglycerol (dioctadecanoyl, n-C18:0) + Diphosphate  (cytosol)
   Genes: WP_019002270.1

3. Acyl-(acyl carrier protein):phosphate acyltransferase (C12:0) (ACPPAT120)
   Dodecanoyl-ACP (n-C12:0ACP) + H+ + Phosphate → Acyl carrier protein + Dodecanoly-phosphate (n-C12:0)  (cytosol)
   Genes: WP_019001970.1 and WP_019001974.1

4. Acyl-phosphate:glycerol-3-phosphate acyltransferase (C12:0) (APG3PAT120)
   Dodecanoly-phosphate (n-C12:0) + Glycerol 3-phosphate → 1-dodecanoyl-sn-glycerol 3-phosphate + H+ + Phosphate  (cytosol)

5. 1-tetradecanoyl-sn-glycerol 3-phosphate O-acyltransferase (n-C12:0) (AGPAT120), EC 2.3.1.51
   1-dodecanoyl-sn-glycerol 3-phosphate + Dodecanoyl-ACP (n-C12:0ACP) → Acyl carrier protein + 1,2-didodecanoyl-sn-glycerol 3-phosphate  (cytosol)
   Genes: WP_019000774.1 or WP_019001423.1

6. CDP-diacylglycerol synthetase (n-C12:0) (DASYN120), EC 2.7.7.41
   CTP + H+ + 1,2-didodecanoyl-sn-glycerol 3-phosphate → CDP-1,2-didodecanoylglycerol + Diphosphate  (cytosol)
   Genes: WP_019000330.1

7. Phosphatidylglycerol synthase (n-C12:0) (PGSA120), EC 2.7.8.5
   CDP-1,2-didodecanoylglycerol + Glycerol 3-phosphate → CMP + H+ + Phosphatidylglycerophosphate (didodecanoyl, n-C12:0)  (cytosol)
   Genes: WP_084761662.1

8. Phosphatidylglycerol phosphate phosphatase (n-C14:0) (PGPP120), EC 3.1.3.27
   H2O + Phosphatidylglycerophosphate (didodecanoyl, n-C12:0) → Phosphatidylglycerol (didodecanoyl, n-C12:0) + Phosphate  (cytosol)
   Genes: WP_084761426.1

9. Phosphatidylserine syntase (n-C12:0) (PSSA120), EC 2.7.8.8
   CDP-1,2-didodecanoylglycerol + L-Serine → CMP + H+ + Phosphatidylserine (didodecanoyl, n-C12:0)  (cytosol)
   Genes: WP_019000516.1

10. Phosphatidylserine decarboxylase (n-C12:0) (PSD120), EC 4.1.1.65
   H+ + Phosphatidylserine (didodecanoyl, n-C12:0) → CO2 + Phosphatidylethanolamine (didodecanoyl, n-C12:0)  (cytosol)
   Genes: WP_019001022.1

11. Acyl-(acyl carrier protein):phosphate acyltransferase (C14:0) (ACPPAT140)
   H+ + Myristoyl-ACP (n-C14:0ACP) + Phosphate → Acyl carrier protein + Tetradecanoyl-phosphate (n-C14:0)  (cytosol)
   Genes: WP_019001970.1 and WP_019001974.1

12. Acyl-phosphate:glycerol-3-phosphate acyltransferase (C14:0) (APG3PAT140)
   Glycerol 3-phosphate + Tetradecanoyl-phosphate (n-C14:0) → 1-tetradecanoyl-sn-glycerol 3-phosphate + H+ + Phosphate  (cytosol)

13. 1-tetradecanoyl-sn-glycerol 3-phosphate O-acyltransferase (n-C14:0) (AGPAT140), EC 2.3.1.51
   1-tetradecanoyl-sn-glycerol 3-phosphate + Myristoyl-ACP (n-C14:0ACP) → Acyl carrier protein + 1,2-ditetradecanoyl-sn-glycerol 3-phosphate  (cytosol)
   Genes: WP_019000774.1 or WP_019001423.1

14. CDP-diacylglycerol synthetase (n-C14:0) (DASYN140), EC 2.7.7.41
   CTP + H+ + 1,2-ditetradecanoyl-sn-glycerol 3-phosphate → CDP-1,2-ditetradecanoylglycerol + Diphosphate  (cytosol)
   Genes: WP_019000330.1

15. Phosphatidylglycerol synthase (n-C14:0) (PGSA140)
   CDP-1,2-ditetradecanoylglycerol + Glycerol 3-phosphate → CMP + H+ + Phosphatidylglycerophosphate (ditetradecanoyl, n-C14:0)  (cytosol)
   Genes: WP_084761662.1

16. Phosphatidylglycerol phosphate phosphatase (n-C14:0) (PGPP140)
   H2O + Phosphatidylglycerophosphate (ditetradecanoyl, n-C14:0) → Phosphatidylglycerol (ditetradecanoyl, n-C14:0) + Phosphate  (cytosol)
   Genes: WP_084761426.1

17. Phosphatidylserine syntase (n-C14:0) (PSSA140)
   CDP-1,2-ditetradecanoylglycerol + L-Serine → CMP + H+ + Phosphatidylserine (ditetradecanoyl, n-C14:0)  (cytosol)
   Genes: WP_019000516.1

18. Phosphatidylserine decarboxylase (n-C14:0) (PSD140)
   H+ + Phosphatidylserine (ditetradecanoyl, n-C14:0) → CO2 + Phosphatidylethanolamine (ditetradecanoyl, n-C14:0)  (cytosol)
   Genes: WP_019001022.1

19. Acyl-(acyl carrier protein):phosphate acyltransferase (C14:1) (ACPPAT141)
   H+ + Phosphate + Cis-tetradec-7-enoyl-[acyl-carrier protein] (n-C14:1) → Acyl carrier protein + Tetradecanoyl-phosphate (n-C14:1)  (cytosol)
   Genes: WP_019001970.1 and WP_019001974.1

20. Acyl-phosphate:glycerol-3-phosphate acyltransferase (C14:1) (APG3PAT141)
   Glycerol 3-phosphate + Tetradecanoyl-phosphate (n-C14:1) → 1-tetradec-7-enoyl-sn-glycerol 3-phosphate + H+ + Phosphate  (cytosol)

21. 1-tetradec-7-enoyl-sn-glycerol 3-phosphate O-acyltransferase (n-C14:1) (AGPAT141), EC 2.3.1.51
   1-tetradec-7-enoyl-sn-glycerol 3-phosphate + Cis-tetradec-7-enoyl-[acyl-carrier protein] (n-C14:1) → Acyl carrier protein + 1,2-ditetradec-7-enoyl-sn-glycerol 3-phosphate  (cytosol)
   Genes: WP_019000774.1

22. CDP-diacylglycerol synthetase (n-C14:1) (DASYN141), EC 2.7.7.41
   CTP + H+ + 1,2-ditetradec-7-enoyl-sn-glycerol 3-phosphate → CDP-1,2-ditetradec-7-enoylglycerol + Diphosphate  (cytosol)
   Genes: WP_019000330.1

23. Phosphatidylglycerol synthase (n-C14:1) (PGSA141)
   CDP-1,2-ditetradec-7-enoylglycerol + Glycerol 3-phosphate → CMP + H+ + Phosphatidylglycerophosphate (ditetradec-7-enoyl, n-C14:1)  (cytosol)
   Genes: WP_084761662.1

24. Phosphatidylglycerol phosphate phosphatase (n-C14:1) (PGPP141)
   H2O + Phosphatidylglycerophosphate (ditetradec-7-enoyl, n-C14:1) → Phosphatidylglycerol (ditetradec-7-enoyl, n-C14:1) + Phosphate  (cytosol)
   Genes: WP_084761426.1

25. Phosphatidylserine syntase (n-C14:1) (PSSA141)
   CDP-1,2-ditetradec-7-enoylglycerol + L-Serine → CMP + H+ + Phosphatidylserine (ditetradec-7-enoyl, n-C14:1)  (cytosol)
   Genes: WP_019000516.1

26. Phosphatidylserine decarboxylase (n-C14:1) (PSD141)
   H+ + Phosphatidylserine (ditetradec-7-enoyl, n-C14:1) → CO2 + Phosphatidylethanolamine (ditetradec-7-enoyl, n-C14:1)  (cytosol)
   Genes: WP_019001022.1

27. Acyl-(acyl carrier protein):phosphate acyltransferase (C16:0) (ACPPAT160)
   H+ + Palmitoyl-ACP (n-C16:0ACP) + Phosphate → Acyl carrier protein + Hexadecanoyl-phosphate (n-C16:0)  (cytosol)
   Genes: WP_019001970.1 and WP_019001974.1

28. Acyl-phosphate:glycerol-3-phosphate acyltransferase (C16:0) (APG3PAT160)
   Glycerol 3-phosphate + Hexadecanoyl-phosphate (n-C16:0) → 1-hexadecanoyl-sn-glycerol 3-phosphate + H+ + Phosphate  (cytosol)

29. 1-hexadecanoyl-sn-glycerol 3-phosphate O-acyltransferase (n-C16:0) (AGPAT160), EC 2.3.1.51
   1-hexadecanoyl-sn-glycerol 3-phosphate + Palmitoyl-ACP (n-C16:0ACP) → Acyl carrier protein + 1,2-dihexadecanoyl-sn-glycerol 3-phosphate  (cytosol)
   Genes: WP_019000774.1 or WP_019001423.1

30. CDP-diacylglycerol synthetase (n-C16:0) (DASYN160), EC 2.7.7.41
   CTP + H+ + 1,2-dihexadecanoyl-sn-glycerol 3-phosphate → CDP-1,2-dihexadecanoylglycerol + Diphosphate  (cytosol)
   Genes: WP_019000330.1

31. Phosphatidylglycerol synthase (n-C16:0) (PGSA160), EC 2.7.8.5
   CDP-1,2-dihexadecanoylglycerol + Glycerol 3-phosphate → CMP + H+ + Phosphatidylglycerophosphate (dihexadecanoyl, n-C16:0)  (cytosol)
   Genes: WP_084761662.1

32. Phosphatidylglycerol phosphate phosphatase (n-C16:0) (PGPP160), EC 3.1.3.27
   H2O + Phosphatidylglycerophosphate (dihexadecanoyl, n-C16:0) → Phosphatidylglycerol (dihexadecanoyl, n-C16:0) + Phosphate  (cytosol)
   Genes: WP_084761426.1

33. Phosphatidylserine syntase (n-C16:0) (PSSA160), EC 2.7.8.8
   CDP-1,2-dihexadecanoylglycerol + L-Serine → CMP + H+ + Phosphatidylserine (dihexadecanoyl, n-C16:0)  (cytosol)
   Genes: WP_019000516.1

34. Phosphatidylserine decarboxylase (n-C16:0) (PSD160), EC 4.1.1.65
   H+ + Phosphatidylserine (dihexadecanoyl, n-C16:0) → CO2 + Phosphatidylethanolamine (dihexadecanoyl, n-C16:0)  (cytosol)
   Genes: WP_019001022.1

35. Acyl-(acyl carrier protein):phosphate acyltransferase (C16:1) (ACPPAT161)
   H+ + Cis-hexadec-9-enoyl-[acyl-carrier protein] (n-C16:1) + Phosphate → Acyl carrier protein + Hexadecanoyl-phosphate (n-C16:1)  (cytosol)
   Genes: WP_019001970.1 and WP_019001974.1

36. Acyl-phosphate:glycerol-3-phosphate acyltransferase (C16:1) (APG3PAT161)
   Glycerol 3-phosphate + Hexadecanoyl-phosphate (n-C16:1) → 1-hexadec-9-enoyl-sn-glycerol 3-phosphate + H+ + Phosphate  (cytosol)

37. 1-hexadec-7-enoyl-sn-glycerol 3-phosphate O-acyltransferase (n-C16:1) (AGPAT161), EC 2.3.1.51
   1-hexadec-9-enoyl-sn-glycerol 3-phosphate + Cis-hexadec-9-enoyl-[acyl-carrier protein] (n-C16:1) → Acyl carrier protein + 1,2-dihexadec-9-enoyl-sn-glycerol 3-phosphate  (cytosol)
   Genes: WP_019000774.1 or WP_019001423.1

38. CDP-diacylglycerol synthetase (n-C16:1) (DASYN161), EC 2.7.7.41
   CTP + H+ + 1,2-dihexadec-9-enoyl-sn-glycerol 3-phosphate → CDP-1,2-dihexadec-9-enoylglycerol + Diphosphate  (cytosol)
   Genes: WP_019000330.1

39. Phosphatidylglycerol synthase (n-C16:1) (PGSA161), EC 2.7.8.5
   CDP-1,2-dihexadec-9-enoylglycerol + Glycerol 3-phosphate → CMP + H+ + Phosphatidylglycerophosphate (dihexadec-9-enoyl, n-C16:1)  (cytosol)
   Genes: WP_084761662.1

40. Phosphatidylglycerol phosphate phosphatase (n-C16:1) (PGPP161), EC 3.1.3.27
   H2O + Phosphatidylglycerophosphate (dihexadec-9-enoyl, n-C16:1) → Phosphatidylglycerol (dihexadec-9-enoyl, n-C16:1) + Phosphate  (cytosol)
   Genes: WP_084761426.1

41. Phosphatidylserine syntase (n-C16:1) (PSSA161), EC 2.7.8.8
   CDP-1,2-dihexadec-9-enoylglycerol + L-Serine → CMP + H+ + Phosphatidylserine (dihexadec-9-enoyl, n-C16:1)  (cytosol)
   Genes: WP_019000516.1

42. Phosphatidylserine decarboxylase (n-C16:1) (PSD161), EC 4.1.1.65
   H+ + Phosphatidylserine (dihexadec-9-enoyl, n-C16:1) → CO2 + Phosphatidylethanolamine (dihexadec-9enoyl, n-C16:1)  (cytosol)
   Genes: WP_019001022.1

43. Acyl-(acyl carrier protein):phosphate acyltransferase (C18:0) (ACPPAT180)
   H+ + Octadecanoyl-ACP (n-C18:0ACP) + Phosphate → Acyl carrier protein + Octadecanoyl-phosphate (n-C18:0)  (cytosol)
   Genes: WP_019001970.1 and WP_019001974.1

44. Acyl-phosphate:glycerol-3-phosphate acyltransferase (C18:0) (APG3PAT180)
   Glycerol 3-phosphate + Octadecanoyl-phosphate (n-C18:0) → 1-octadecanoyl-sn-glycerol 3-phosphate + H+ + Phosphate  (cytosol)

45. 1-octadecanoyl-sn-glycerol 3-phosphate O-acyltransferase (n-C18:0) (AGPAT180), EC 2.3.1.51
   1-octadecanoyl-sn-glycerol 3-phosphate + Octadecanoyl-ACP (n-C18:0ACP) → Acyl carrier protein + 1,2-dioctadecanoyl-sn-glycerol 3-phosphate  (cytosol)
   Genes: WP_019000774.1 or WP_019001423.1

46. CDP-diacylglycerol synthetase (n-C18:0) (DASYN180), EC 2.7.7.41
   CTP + H+ + 1,2-dioctadecanoyl-sn-glycerol 3-phosphate → CDP-1,2-dioctadecanoylglycerol + Diphosphate  (cytosol)
   Genes: WP_019000330.1

47. Phosphatidylglycerol synthase (n-C18:0) (PGSA180), EC 2.7.8.5
   CDP-1,2-dioctadecanoylglycerol + Glycerol 3-phosphate → CMP + H+ + Phosphatidylglycerophosphate (dioctadecanoyl, n-C18:0)  (cytosol)
   Genes: WP_084761662.1

48. Phosphatidylserine syntase (n-C18:0) (PSSA180), EC 2.7.8.8
   CDP-1,2-dioctadecanoylglycerol + L-Serine → CMP + H+ + Phosphatidylserine (dioctadecanoyl, n-C18:0)  (cytosol)
   Genes: WP_019000516.1

49. Phosphatidylserine decarboxylase (n-C18:0) (PSD180), EC 4.1.1.65
   H+ + Phosphatidylserine (dioctadecanoyl, n-C18:0) → CO2 + Phosphatidylethanolamine (dioctadecanoyl, n-C18:0)  (cytosol)
   Genes: WP_019001022.1

50. Acyl-(acyl carrier protein):phosphate acyltransferase (C18:1) (ACPPAT181)
   H+ + Cis-octadec-11-enoyl-[acyl-carrier protein] (n-C18:1) + Phosphate → Acyl carrier protein + Octadecanoyl-phosphate (n-C18:1)  (cytosol)
   Genes: WP_019001970.1 and WP_019001974.1

51. Acylphosphatase (C18:1) (APH181)
   H2O + Octadecanoyl-phosphate (n-C18:1) → 2 H+ + Octadecenoate (n-C18:1) + Phosphate  (cytosol)

52. 2-acyl-glycerophospho-ethanolamine acyltransferase (n-C18:1) (2AGPEAT181)
   2-Acyl-sn-glycero-3-phosphoethanolamine (n-C18:1) + ATP + Octadecenoate (n-C18:1) → AMP + Phosphatidylethanolamine (dioctadec-11-enoyl, n-C18:1) + Diphosphate  (cytosol)
   Genes: WP_019002270.1

53. 2-acyl-glycerophospho-glycerol acyltransferase (n-C18:1) (2AGPGAT181)
   2-Acyl-sn-glycero-3-phosphoglycerol (n-C18:1) + ATP + Octadecenoate (n-C18:1) → AMP + Phosphatidylglycerol (dioctadec-11-enoyl, n-C18:1) + Diphosphate  (cytosol)
   Genes: WP_019002270.1

54. Diacylglycerol kinase (n-C12:0) (DAGK120)
   1,2-Diacyl-sn-glycerol (didodecanoyl, n-C12:0) + ATP → ADP + H+ + 1,2-didodecanoyl-sn-glycerol 3-phosphate  (cytosol)
   Genes: WP_019003242.1

55. Diacylglycerol kinase (n-C14:0) (DAGK140)
   1,2-Diacyl-sn-glycerol (ditetradecanoyl, n-C14:0) + ATP → ADP + H+ + 1,2-ditetradecanoyl-sn-glycerol 3-phosphate  (cytosol)
   Genes: WP_019003242.1

56. Diacylglycerol kinase (n-C14:1) (DAGK141)
   1,2-Diacyl-sn-glycerol (ditetradec-7-enoyl, n-C14:1) + ATP → ADP + H+ + 1,2-ditetradec-7-enoyl-sn-glycerol 3-phosphate  (cytosol)
   Genes: WP_019003242.1

57. Diacylglycerol kinase (n-C16:0) (DAGK160), EC 2.7.1.107
   1,2-Diacyl-sn-glycerol (dihexadecanoyl, n-C16:0) + ATP → ADP + H+ + 1,2-dihexadecanoyl-sn-glycerol 3-phosphate  (cytosol)
   Genes: WP_019003242.1

58. Diacylglycerol kinase (n-C16:1) (DAGK161)
   1,2-Diacyl-sn-glycerol (dihexadec-9-enoyl, n-C16:1) + ATP → ADP + H+ + 1,2-dihexadec-9-enoyl-sn-glycerol 3-phosphate  (cytosol)
   Genes: WP_019003242.1

59. Diacylglycerol kinase (n-C18:0) (DAGK180)
   1,2-Diacyl-sn-glycerol (dioctadecanoyl, n-C18:0) + ATP → ADP + H+ + 1,2-dioctadecanoyl-sn-glycerol 3-phosphate  (cytosol)
   Genes: WP_019003242.1

60. Diacylglycerol kinase (n-C18:1) (DAGK181)
   1,2-Diacyl-sn-glycerol (dioctadec-11-enoyl, n-C18:1) + ATP → ADP + H+ + 1,2-dioctadec-11-enoyl-sn-glycerol 3-phosphate  (cytosol)
   Genes: WP_019003242.1

61. CDP-diacylglycerol synthetase (n-C18:1) (DASYN181), EC 2.7.7.41
   CTP + H+ + 1,2-dioctadec-11-enoyl-sn-glycerol 3-phosphate → CDP-1,2-dioctadec-11-enoylglycerol + Diphosphate  (cytosol)
   Genes: WP_019000330.1

62. Phosphatidylglycerol synthase (n-C18:1) (PGSA181), EC 2.7.8.5
   CDP-1,2-dioctadec-11-enoylglycerol + Glycerol 3-phosphate → CMP + H+ + Phosphatidylglycerophosphate (dioctadec-11-enoyl, n-C18:1)  (cytosol)
   Genes: WP_084761662.1

63. Phosphatidylserine syntase (n-C18:1) (PSSA181), EC 2.7.8.8
   CDP-1,2-dioctadec-11-enoylglycerol + L-Serine → CMP + H+ + Phosphatidylserine (dioctadec-11-enoyl, n-C18:1)  (cytosol)
   Genes: WP_019000516.1

64. Phosphatidylserine decarboxylase (n-C18:1) (PSD181), EC 4.1.1.65
   H+ + Phosphatidylserine (dioctadec-11-enoyl, n-C18:1) → CO2 + Phosphatidylethanolamine (dioctadec-11-enoyl, n-C18:1)  (cytosol)
   Genes: WP_019001022.1

65. Glycerol-3-phosphate dehydrogenase (NADP) (G3PD2_1), EC 1.1.1.94
   Dihydroxyacetone phosphate + H+ + Nicotinamide adenine dinucleotide phosphate - reduced → Glycerol 3-phosphate + Nicotinamide adenine dinucleotide phosphate  (cytosol)
   Genes: WP_019000701.1

66. Glycerol-3-phosphate acyltransferase (C12:0) (G3PAT120), EC 2.3.1.15
   Dodecanoyl-ACP (n-C12:0ACP) + Glycerol 3-phosphate → 1-dodecanoyl-sn-glycerol 3-phosphate + Acyl carrier protein  (cytosol)
   Genes: WP_019003022.1 or (WP_019001974.1 and WP_019003022.1)

67. Glycerol-3-phosphate acyltransferase (C14:0) (G3PAT140), EC 2.3.1.15
   Glycerol 3-phosphate + Myristoyl-ACP (n-C14:0ACP) → 1-tetradecanoyl-sn-glycerol 3-phosphate + Acyl carrier protein  (cytosol)
   Genes: WP_019003022.1 or (WP_019001974.1 and WP_019003022.1)

68. Glycerol-3-phosphate acyltransferase (C14:1) (G3PAT141), EC 2.3.1.15
   Glycerol 3-phosphate + Cis-tetradec-7-enoyl-[acyl-carrier protein] (n-C14:1) → 1-tetradec-7-enoyl-sn-glycerol 3-phosphate + Acyl carrier protein  (cytosol)
   Genes: WP_019003022.1 or (WP_019001974.1 and WP_019003022.1)

69. Glycerol-3-phosphate acyltransferase (C16:0) (G3PAT160), EC 2.3.1.15
   Glycerol 3-phosphate + Palmitoyl-ACP (n-C16:0ACP) → 1-hexadecanoyl-sn-glycerol 3-phosphate + Acyl carrier protein  (cytosol)
   Genes: WP_019003022.1 or (WP_019001974.1 and WP_019003022.1)

70. Glycerol-3-phosphate acyltransferase (C16:1) (G3PAT161), EC 2.3.1.15
   Glycerol 3-phosphate + Cis-hexadec-9-enoyl-[acyl-carrier protein] (n-C16:1) → 1-hexadec-9-enoyl-sn-glycerol 3-phosphate + Acyl carrier protein  (cytosol)
   Genes: WP_019003022.1 or (WP_019001974.1 and WP_019003022.1)

71. Glycerol-3-phosphate acyltransferase (C18:0) (G3PAT180), EC 2.3.1.15
   Glycerol 3-phosphate + Octadecanoyl-ACP (n-C18:0ACP) → 1-octadecanoyl-sn-glycerol 3-phosphate + Acyl carrier protein  (cytosol)
   Genes: WP_019003022.1 or (WP_019001974.1 and WP_019003022.1)

72. Glycerol-3-phosphate acyltransferase (C18:1) (G3PAT181), EC 2.3.1.15
   Glycerol 3-phosphate + Cis-octadec-11-enoyl-[acyl-carrier protein] (n-C18:1) → 1-octadec-11-enoyl-sn-glycerol 3-phosphate + Acyl carrier protein  (cytosol)
   Genes: WP_019003022.1 or (WP_019001974.1 and WP_019003022.1)

73. 1-octadec-7-enoyl-sn-glycerol 3-phosphate O-acyltransferase (n-C18:1) (AGPAT181), EC 2.3.1.51
   1-octadec-11-enoyl-sn-glycerol 3-phosphate + Cis-octadec-11-enoyl-[acyl-carrier protein] (n-C18:1) → Acyl carrier protein + 1,2-dioctadec-11-enoyl-sn-glycerol 3-phosphate  (cytosol)
   Genes: WP_019000774.1 or WP_019001423.1

74. Glycerophosphodiester phosphodiesterase (Glycerophosphocholine) (GPDDA1pp), EC 3.1.4.46
   Sn-Glycero-3-phosphocholine + H2O → Choline + Glycerol 3-phosphate + H+  (periplasm)

75. Glycerophosphodiester phosphodiesterase (Glycerophosphoserine) (GPDDA3pp), EC 3.1.4.46
   Glycerophosphoserine + H2O → Glycerol 3-phosphate + H+ + L-Serine  (periplasm)

76. Glycerophosphodiester phosphodiesterase (Glycerophosphoinositol) (GPDDA5pp), EC 3.1.4.44
   Sn-Glycero-3-phospho-1-inositol + H2O → Glycerol 3-phosphate + H+ + Myo-Inositol  (periplasm)

77. Lysophospholipase L2 (2-acylglycerophosphoethanolamine, n-C14:1) (LPLIPAL2E141)
   2-Acyl-sn-glycero-3-phosphoethanolamine (n-C14:1) + H2O → Sn-Glycero-3-phosphoethanolamine + H+ + Tetradecenoate (n-C14:1)  (cytosol)

78. Glycerophosphodiester phosphodiesterase (Glycerophosphoethanolamine) (GPDDA2), EC 3.1.4.46
   Sn-Glycero-3-phosphoethanolamine + H2O → Ethanolamine + Glycerol 3-phosphate + H+  (cytosol)

79. 2-acyl-glycerophospho-ethanolamine acyltransferase (n-C14:1) (2AGPEAT141)
   2-Acyl-sn-glycero-3-phosphoethanolamine (n-C14:1) + ATP + Tetradecenoate (n-C14:1) → AMP + Phosphatidylethanolamine (ditetradec-7-enoyl, n-C14:1) + Diphosphate  (cytosol)
   Genes: WP_019002270.1

80. 2-acyl-glycerophospho-glycerol acyltransferase (n-C14:1) (2AGPGAT141)
   2-Acyl-sn-glycero-3-phosphoglycerol (n-C14:1) + ATP + Tetradecenoate (n-C14:1) → AMP + Phosphatidylglycerol (ditetradec-7-enoyl, n-C14:1) + Diphosphate  (cytosol)
   Genes: WP_019002270.1

81. Lysophospholipase L2 (2-acylglycerophosphoglycerol, n-C12:0) (LPLIPAL2G120)
   2-Acyl-sn-glycero-3-phosphoglycerol (n-C12:0) + H2O → Dodecanoate (n-C12:0) + Glycerophosphoglycerol + H+  (cytosol)

82. 2-acyl-glycerophospho-ethanolamine acyltransferase (n-C12:0) (2AGPEAT120)
   2-Acyl-sn-glycero-3-phosphoethanolamine (n-C12:0) + ATP + Dodecanoate (n-C12:0) → AMP + Phosphatidylethanolamine (didodecanoyl, n-C12:0) + Diphosphate  (cytosol)
   Genes: WP_019002270.1

83. 2-acyl-glycerophospho-glycerol acyltransferase (n-C12:0) (2AGPGAT120)
   2-Acyl-sn-glycero-3-phosphoglycerol (n-C12:0) + ATP + Dodecanoate (n-C12:0) → AMP + Phosphatidylglycerol (didodecanoyl, n-C12:0) + Diphosphate  (cytosol)
   Genes: WP_019002270.1

84. Glycerophosphodiester phosphodiesterase (Glycerophosphoglycerol) (GPDDA4), EC 3.1.4.46
   Glycerophosphoglycerol + H2O → Glycerol + Glycerol 3-phosphate + H+  (cytosol)

85. Lysophospholipase L2 (2-acylglycerophosphoglycerol, n-C14:0) (LPLIPAL2G140)
   2-Acyl-sn-glycero-3-phosphoglycerol (n-C14:0) + H2O → Glycerophosphoglycerol + H+ + Tetradecanoate (n-C14:0)  (cytosol)

86. 2-acyl-glycerophospho-ethanolamine acyltransferase (n-C14:0) (2AGPEAT140)
   2-Acyl-sn-glycero-3-phosphoethanolamine (n-C14:0) + ATP + Tetradecanoate (n-C14:0) → AMP + Phosphatidylethanolamine (ditetradecanoyl, n-C14:0) + Diphosphate  (cytosol)
   Genes: WP_019002270.1

87. 2-acyl-glycerophospho-glycerol acyltransferase (n-C14:0) (2AGPGAT140)
   2-Acyl-sn-glycero-3-phosphoglycerol (n-C14:0) + ATP + Tetradecanoate (n-C14:0) → AMP + Phosphatidylglycerol (ditetradecanoyl, n-C14:0) + Diphosphate  (cytosol)
   Genes: WP_019002270.1

88. Lysophospholipase L2 (2-acylglycerophosphoglycerol, n-C14:1) (LPLIPAL2G141)
   2-Acyl-sn-glycero-3-phosphoglycerol (n-C14:1) + H2O → Glycerophosphoglycerol + H+ + Tetradecenoate (n-C14:1)  (cytosol)

89. Lysophospholipase L2 (2-acylglycerophosphoglycerol, n-C16:0) (LPLIPAL2G160)
   2-Acyl-sn-glycero-3-phosphoglycerol (n-C16:0) + H2O → Glycerophosphoglycerol + H+ + Hexadecanoate (n-C16:0)  (cytosol)

90. 2-acyl-glycerophospho-ethanolamine acyltransferase (n-C16:0) (2AGPEAT160), EC 2.3.1.40
   2-Acyl-sn-glycero-3-phosphoethanolamine (n-C16:0) + ATP + Hexadecanoate (n-C16:0) → AMP + Phosphatidylethanolamine (dihexadecanoyl, n-C16:0) + Diphosphate  (cytosol)
   Genes: WP_019002270.1

91. 2-acyl-glycerophospho-glycerol acyltransferase (n-C16:0) (2AGPGAT160)
   2-Acyl-sn-glycero-3-phosphoglycerol (n-C16:0) + ATP + Hexadecanoate (n-C16:0) → AMP + Phosphatidylglycerol (dihexadecanoyl, n-C16:0) + Diphosphate  (cytosol)
   Genes: WP_019002270.1

92. Lysophospholipase L2 (2-acylglycerophosphoglycerol, n-C16:1) (LPLIPAL2G161)
   2-Acyl-sn-glycero-3-phosphoglycerol (n-C16:1) + H2O → Glycerophosphoglycerol + H+ + Hexadecenoate (n-C16:1)  (cytosol)

93. 2-acyl-glycerophospho-ethanolamine acyltransferase (n-C16:1) (2AGPEAT161)
   2-Acyl-sn-glycero-3-phosphoethanolamine (n-C16:1) + ATP + Hexadecenoate (n-C16:1) → AMP + Phosphatidylethanolamine (dihexadec-9enoyl, n-C16:1) + Diphosphate  (cytosol)
   Genes: WP_019002270.1

94. 2-acyl-glycerophospho-glycerol acyltransferase (n-C16:1) (2AGPGAT161)
   2-Acyl-sn-glycero-3-phosphoglycerol (n-C16:1) + ATP + Hexadecenoate (n-C16:1) → AMP + Phosphatidylglycerol (dihexadec-9-enoyl, n-C16:1) + Diphosphate  (cytosol)
   Genes: WP_019002270.1

95. Phosphatidate phosphatase (periplasmic, n-C12:0) (PAPA120pp)
   H2O + 1,2-didodecanoyl-sn-glycerol 3-phosphate → 1,2-Diacyl-sn-glycerol (didodecanoyl, n-C12:0) + Phosphate  (periplasm)

96. Phosphatidate phosphatase (periplasmic, n-C14:0) (PAPA140pp)
   H2O + 1,2-ditetradecanoyl-sn-glycerol 3-phosphate → 1,2-Diacyl-sn-glycerol (ditetradecanoyl, n-C14:0) + Phosphate  (periplasm)

97. Phosphatidate phosphatase (periplasmic, n-C14:1) (PAPA141pp)
   H2O + 1,2-ditetradec-7-enoyl-sn-glycerol 3-phosphate → 1,2-Diacyl-sn-glycerol (ditetradec-7-enoyl, n-C14:1) + Phosphate  (periplasm)

98. Phosphatidate phosphatase (periplasmic, n-C16:0) (PAPA160pp), EC 3.1.3.4
   H2O + 1,2-dihexadecanoyl-sn-glycerol 3-phosphate → 1,2-Diacyl-sn-glycerol (dihexadecanoyl, n-C16:0) + Phosphate  (periplasm)

99. Phosphatidate phosphatase (periplasmic, n-C16:1) (PAPA161pp)
   H2O + 1,2-dihexadec-9-enoyl-sn-glycerol 3-phosphate → 1,2-Diacyl-sn-glycerol (dihexadec-9-enoyl, n-C16:1) + Phosphate  (periplasm)

100. Phosphatidate phosphatase (periplasmic, n-C18:0) (PAPA180pp)
   H2O + 1,2-dioctadecanoyl-sn-glycerol 3-phosphate → 1,2-Diacyl-sn-glycerol (dioctadecanoyl, n-C18:0) + Phosphate  (periplasm)

101. Phosphatidate phosphatase (periplasmic, n-C18:1) (PAPA181pp)
   H2O + 1,2-dioctadec-11-enoyl-sn-glycerol 3-phosphate → 1,2-Diacyl-sn-glycerol (dioctadec-11-enoyl, n-C18:1) + Phosphate  (periplasm)

102. Phosphatidylglycerol phosphate phosphatase (periplasm, n-C14:0) (PGPP120pp), EC 3.1.3.27
   H2O + Phosphatidylglycerophosphate (didodecanoyl, n-C12:0) → Phosphatidylglycerol (didodecanoyl, n-C12:0) + Phosphate  (periplasm)
   Genes: WP_084761426.1

103. Phospholipase A1 (phosphatidylglycerol, n-C12:0) (periplasm) (PLIPA1G120pp)
   H2O + Phosphatidylglycerol (didodecanoyl, n-C12:0) → 2-Acyl-sn-glycero-3-phosphoglycerol (n-C12:0) + Dodecanoate (n-C12:0) + H+  (periplasm)

104. Phosphatidylglycerol phosphate phosphatase (periplasm, n-C14:0) (PGPP140pp)
   H2O + Phosphatidylglycerophosphate (ditetradecanoyl, n-C14:0) → Phosphatidylglycerol (ditetradecanoyl, n-C14:0) + Phosphate  (periplasm)
   Genes: WP_084761426.1

105. Phospholipase A1 (phosphatidylglycerol, n-C14:0) (periplasm) (PLIPA1G140pp)
   H2O + Phosphatidylglycerol (ditetradecanoyl, n-C14:0) → 2-Acyl-sn-glycero-3-phosphoglycerol (n-C14:0) + H+ + Tetradecanoate (n-C14:0)  (periplasm)

106. Phosphatidylglycerol phosphate phosphatase (periplasm, n-C14:1) (PGPP141pp)
   H2O + Phosphatidylglycerophosphate (ditetradec-7-enoyl, n-C14:1) → Phosphatidylglycerol (ditetradec-7-enoyl, n-C14:1) + Phosphate  (periplasm)
   Genes: WP_084761426.1

107. Phospholipase A1 (phosphatidylglycerol, n-C14:1) (periplasm) (PLIPA1G141pp)
   H2O + Phosphatidylglycerol (ditetradec-7-enoyl, n-C14:1) → 2-Acyl-sn-glycero-3-phosphoglycerol (n-C14:1) + H+ + Tetradecenoate (n-C14:1)  (periplasm)

108. Phosphatidylglycerol phosphate phosphatase (periplasm, n-C16:0) (PGPP160pp), EC 3.1.3.27
   H2O + Phosphatidylglycerophosphate (dihexadecanoyl, n-C16:0) → Phosphatidylglycerol (dihexadecanoyl, n-C16:0) + Phosphate  (periplasm)
   Genes: WP_084761426.1

109. Phospholipase A1 (phosphatidylglycerol, n-C16:0) (periplasm) (PLIPA1G160pp)
   H2O + Phosphatidylglycerol (dihexadecanoyl, n-C16:0) → 2-Acyl-sn-glycero-3-phosphoglycerol (n-C16:0) + H+ + Hexadecanoate (n-C16:0)  (periplasm)

110. Phosphatidylglycerol phosphate phosphatase (periplasm, n-C16:1) (PGPP161pp), EC 3.1.3.27
   H2O + Phosphatidylglycerophosphate (dihexadec-9-enoyl, n-C16:1) → Phosphatidylglycerol (dihexadec-9-enoyl, n-C16:1) + Phosphate  (periplasm)
   Genes: WP_084761426.1

111. Phospholipase A1 (phosphatidylglycerol, n-C16:1) (periplasm) (PLIPA1G161pp)
   H2O + Phosphatidylglycerol (dihexadec-9-enoyl, n-C16:1) → 2-Acyl-sn-glycero-3-phosphoglycerol (n-C16:1) + H+ + Hexadecenoate (n-C16:1)  (periplasm)

112. Phosphatidylglycerol phosphate phosphatase (periplasm, n-C18:0) (PGPP180pp), EC 3.1.3.27
   H2O + Phosphatidylglycerophosphate (dioctadecanoyl, n-C18:0) → Phosphatidylglycerol (dioctadecanoyl, n-C18:0) + Phosphate  (periplasm)
   Genes: WP_084761426.1

113. Phospholipase A1 (phosphatidylglycerol, n-C18:0) (periplasm) (PLIPA1G180pp)
   H2O + Phosphatidylglycerol (dioctadecanoyl, n-C18:0) → 2-Acyl-sn-glycero-3-phosphoglycerol (n-C18:0) + H+ + Octadecanoate (n-C18:0)  (periplasm)

114. Phospholipase A2 (phosphatidylglycerol, n-C18:0) (periplasm) (PLIPA2G180pp)
   H2O + Phosphatidylglycerol (dioctadecanoyl, n-C18:0) → 1-Acyl-sn-glycero-3-phosphoglycerol (n-C18:0) + H+ + Octadecanoate (n-C18:0)  (periplasm)

115. Lysophospholipase L1 (2-acylglycerophosphoglycerol, n-C18:0) (periplasm) (LPLIPAL1G180pp)
   1-Acyl-sn-glycero-3-phosphoglycerol (n-C18:0) + H2O → Glycerophosphoglycerol + H+ + Octadecanoate (n-C18:0)  (periplasm)

116. Phosphatidylglycerol phosphate phosphatase (periplasm, n-C18:1) (PGPP181pp), EC 3.1.3.27
   H2O + Phosphatidylglycerophosphate (dioctadec-11-enoyl, n-C18:1) → Phosphatidylglycerol (dioctadec-11-enoyl, n-C18:1) + Phosphate  (periplasm)
   Genes: WP_084761426.1

117. Phospholipase A1 (phosphatidylglycerol, n-C18:1) (periplasm) (PLIPA1G181pp)
   H2O + Phosphatidylglycerol (dioctadec-11-enoyl, n-C18:1) → 2-Acyl-sn-glycero-3-phosphoglycerol (n-C18:1) + H+ + Octadecenoate (n-C18:1)  (periplasm)

118. Phospholipase A2 (phosphatidylglycerol, n-C18:1) (periplasm) (PLIPA2G181pp)
   H2O + Phosphatidylglycerol (dioctadec-11-enoyl, n-C18:1) → 1-Acyl-sn-glycero-3-phosphoglycerol (n-C18:1) + H+ + Octadecenoate (n-C18:1)  (periplasm)

119. Lysophospholipase L1 (2-acylglycerophosphoglycerol, n-C18:1) (periplasm) (LPLIPAL1G181pp)
   1-Acyl-sn-glycero-3-phosphoglycerol (n-C18:1) + H2O → Glycerophosphoglycerol + H+ + Octadecenoate (n-C18:1)  (periplasm)

120. Phospholipase A1 (phosphatidylethanolamine, n-C12:0) (periplasm) (PLIPA1E120pp)
   H2O + Phosphatidylethanolamine (didodecanoyl, n-C12:0) → 2-Acyl-sn-glycero-3-phosphoethanolamine (n-C12:0) + Dodecanoate (n-C12:0) + H+  (periplasm)

121. Phospholipase A1 (phosphatidylethanolamine, n-C14:0) (periplasm) (PLIPA1E140pp)
   H2O + Phosphatidylethanolamine (ditetradecanoyl, n-C14:0) → 2-Acyl-sn-glycero-3-phosphoethanolamine (n-C14:0) + H+ + Tetradecanoate (n-C14:0)  (periplasm)

122. Phospholipase A1 (phosphatidylethanolamine, n-C14:1) (periplasm) (PLIPA1E141pp)
   H2O + Phosphatidylethanolamine (ditetradec-7-enoyl, n-C14:1) → 2-Acyl-sn-glycero-3-phosphoethanolamine (n-C14:1) + H+ + Tetradecenoate (n-C14:1)  (periplasm)

123. Phospholipase A1 (phosphatidylethanolamine, n-C16:1) (periplasm) (PLIPA1E161pp)
   H2O + Phosphatidylethanolamine (dihexadec-9enoyl, n-C16:1) → 2-Acyl-sn-glycero-3-phosphoethanolamine (n-C16:1) + H+ + Hexadecenoate (n-C16:1)  (periplasm)

124. Phospholipase A1 (phosphatidylethanolamine, n-C18:1) (periplasm) (PLIPA1E181pp)
   H2O + Phosphatidylethanolamine (dioctadec-11-enoyl, n-C18:1) → 2-Acyl-sn-glycero-3-phosphoethanolamine (n-C18:1) + H+ + Octadecenoate (n-C18:1)  (periplasm)

125. Phospholipase A2 (phosphatidylethanolamine, n-C12:0) (periplasm) (PLIPA2E120pp)
   H2O + Phosphatidylethanolamine (didodecanoyl, n-C12:0) → 1-Acyl-sn-glycero-3-phosphoethanolamine (n-C12:0) + Dodecanoate (n-C12:0) + H+  (periplasm)

126. Lysophospholipase L1 (2-acylglycerophosphoethanolamine, n-C12:0) (periplasm) (LPLIPAL1E120pp)
   1-Acyl-sn-glycero-3-phosphoethanolamine (n-C12:0) + H2O → Dodecanoate (n-C12:0) + Sn-Glycero-3-phosphoethanolamine + H+  (periplasm)

127. Phospholipase A2 (phosphatidylethanolamine, n-C14:0) (periplasm) (PLIPA2E140pp)
   H2O + Phosphatidylethanolamine (ditetradecanoyl, n-C14:0) → 1-Acyl-sn-glycero-3-phosphoethanolamine (n-C14:0) + H+ + Tetradecanoate (n-C14:0)  (periplasm)

128. Lysophospholipase L1 (2-acylglycerophosphoethanolamine, n-C14:0) (periplasm) (LPLIPAL1E140pp)
   1-Acyl-sn-glycero-3-phosphoethanolamine (n-C14:0) + H2O → Sn-Glycero-3-phosphoethanolamine + H+ + Tetradecanoate (n-C14:0)  (periplasm)

129. Phospholipase A2 (phosphatidylethanolamine, n-C16:0) (periplasm) (PLIPA2E160pp)
   H2O + Phosphatidylethanolamine (dihexadecanoyl, n-C16:0) → 1-Acyl-sn-glycero-3-phosphoethanolamine (n-C16:0) + H+ + Hexadecanoate (n-C16:0)  (periplasm)

130. Lysophospholipase L1 (2-acylglycerophosphoethanolamine, n-C16:0) (periplasm) (LPLIPAL1E160pp)
   1-Acyl-sn-glycero-3-phosphoethanolamine (n-C16:0) + H2O → Sn-Glycero-3-phosphoethanolamine + H+ + Hexadecanoate (n-C16:0)  (periplasm)

131. Phospholipase A2 (phosphatidylethanolamine, n-C18:0) (periplasm) (PLIPA2E180pp)
   H2O + Phosphatidylethanolamine (dioctadecanoyl, n-C18:0) → 1-Acyl-sn-glycero-3-phosphoethanolamine (n-C18:0) + H+ + Octadecanoate (n-C18:0)  (periplasm)

132. Lysophospholipase L1 (2-acylglycerophosphoethanolamine, n-C18:0) (periplasm) (LPLIPAL1E180pp)
   1-Acyl-sn-glycero-3-phosphoethanolamine (n-C18:0) + H2O → Sn-Glycero-3-phosphoethanolamine + H+ + Octadecanoate (n-C18:0)  (periplasm)

133. Sulfite reductase (SO3R)
   5 H+ + 3 Nicotinamide adenine dinucleotide - reduced + Sulfite → 3 H2O + Hydrogen sulfide + 3 Nicotinamide adenine dinucleotide  (cytosol)

Genes: WP_019002270.1, WP_019001970.1, WP_019001974.1, WP_019000774.1, WP_019001423.1, WP_019003242.1, WP_019000330.1, WP_019003022.1, WP_019000701.1, WP_084761426.1, WP_084761662.1, WP_019001022.1, WP_019000516.1